Urea degradation in Allokutzneria albata

Class: Nitrogen metabolism. Proteins placed by automatic annotation (unreviewed entries).

Sub-pathway: CO(2) and NH(3) from urea (urease route)
Step 1 of 1: urease (EC 3.5.1.5). Genes: ureC (SAMN04489726_7624, A0A1H0D6U2), ureA (SAMN04489726_7626, A0A1H0D6X2), ureB (SAMN04489726_7625, A0A1H0D790)
  urea + 2 H2O + H(+) = hydrogencarbonate + 2 NH4(+) [RHEA:20557]
